Pathway: Nucleocytoplasmic transport - Myotis davidii (David's myotis)
KEGG pathway myd03013
Organism: Myotis davidii (David's myotis) (Eukaryotes > Animals > Mammals > Chiroptera)
Genes are placed on KEGG's reference pathway by orthology. The organism may not use every step.
Class: Genetic Information Processing > Translation

The exchange of molecules between the nucleus and cytoplasm is mediated through nuclear pore complexes (NPCs) embedded in the nuclear envelope. The NPC is composed of highly conserved, distinct structural modules: the inner pore ring, the cytoplasmic and nuclear rings as well as the cytoplasmic filaments and the nuclear basket. Nuclear transport receptors (e.g. importins and exportins) mediate translocation of cargos through the NPC. Cargo proteins harbouring a nuclear export signal (NES) bind to exportins and Ran-GTP to form an export complex in the nucleoplasm. Nuclear export of bulk mRNA is provided by the non-karyopherin transport proteins TAP-p15 in a Ran-GTP-independent manner. Several EJC factors are known to function in mRNA export.

[Genes]
NCBP2 (102751270): nuclear cap binding protein subunit 2 [K12883]
RANBP17 (102751338): RAN binding protein 17 [K24115]
TPR (102751750): translocated promoter region, nuclear basket protein [K09291]
NUP58 (102751838): nucleoporin 58 [K14307]
KPNA4 (102751840): karyopherin subunit alpha 4 [K23583]
POM121C (102751843): nuclear envelope pore membrane protein POM 121C [K14316]
EIF4A3 (102752122): eukaryotic translation initiation factor 4A3 [K13025; EC 5.6.2.7]
XPO4 (102752303): exportin 4 [K25203]
NUP62CL (102752304): nucleoporin 62 C-terminal like [K14306]
102752620: small ubiquitin-related modifier 2-like [K12160]
IPO4 (102752656): importin 4 [K20221]
ACIN1 (102752916): apoptotic chromatin condensation inducer 1 [K12875]
NUP98 (102753118): nucleoporin 98 [K14297]
102753217: elongation factor 1-alpha 1 [K03231]
102753509: THO complex subunit 2 [K12879]
NUP37 (102754174): nucleoporin 37 [K14302]
PHAX (102754254): phosphorylated adaptor for RNA export [K14291]
RAN (102754269): RAN, member RAS oncogene family [K07936]
SAP18 (102754280): Sin3A associated protein 18 [K14324]
NXF1 (102754287): nuclear RNA export factor 1 [K14284]
UPF3B (102754778): UPF3 regulator of nonsense transcripts homolog B (yeast) [K14328]
RNPS1 (102754807): RNA binding protein with serine rich domain 1 [K14325]
TNPO3 (102755015): transportin 3 [K15436]
PYM1 (102755161): PYM homolog 1, exon junction complex associated factor [K14294]
THOC3 (102755276): THO complex 3 [K12880]
NUP88 (102755407): nucleoporin 88 [K14318]
SEH1L (102755652): SEH1 like nucleoporin [K14299]
RAE1 (102755726): ribonucleic acid export 1 [K14298]
NUP210L (102756353): nucleoporin 210 like [K14314]
NUP85 (102756756): nucleoporin 85 [K14304]
THOC1 (102756955): THO complex 1 [K12878]
102756965: importin subunit alpha-1/8 [K15043]
XPO6 (102757671): exportin 6 [K25204]
THOC2 (102757672): THO complex 2 [K12879]
DDX39B (102757850): DExD-box helicase 39B [K12812; EC 5.6.2.7]
XPO7 (102757892): exportin 7 [K18460]
102758290: small ubiquitin-related modifier 1 [K12160]
NUP42 (102758536): nucleoporin like 2 [K14321]
102758860: regulator of nonsense transcripts 2 [K14327]
SUMO1 (102758879): small ubiquitin-like modifier 1 [K12160]
NXT1 (102759263): nuclear transport factor 2 like export factor 1 [K14285]
RANGAP1 (102759348): Ran GTPase activating protein 1 [K14319]
102759625: small ubiquitin-related modifier 2 [K12160]
IPO11 (102759943): importin 11 [K25201]
IPO9 (102760210): importin 9 [K20224]
CASC3 (102760400): cancer susceptibility candidate 3 [K14323]
UPF1 (102760523): UPF1, RNA helicase and ATPase [K14326; EC 5.6.2.5, 5.6.2.3]
IPO5 (102761356): importin 5 [K20222]
NDC1 (102761510): NDC1 transmembrane nucleoporin [K14315]
PNN (102761560): pinin, desmosome associated protein [K13114]
NUP160 (102761812): nucleoporin 160 [K14303]
KPNB1 (102761925): karyopherin subunit beta 1 [K14293]
NUP214 (102762682): nucleoporin 214 [K14317]
TNPO1 (102762699): transportin 1 [K18752]
SUMO2 (102762814): small ubiquitin-like modifier 2 [K12160]
XPO1 (102762896): exportin 1 [K14290]
SUMO3 (102763479): small ubiquitin-related modifier 3 [K12160]
102763630: nuclear RNA export factor [K14284]
KPNA3 (102763970): karyopherin subunit alpha 3 [K23583]
NUP93 (102764395): nucleoporin 93 [K14309]
KPNA5 (102764716): karyopherin subunit alpha 5 [K15042]
NUP43 (102764797): nucleoporin 43 [K14305]
EEF1A1 (102764966): eukaryotic translation elongation factor 1 alpha 1 [K03231]
NUP153 (102765027): nucleoporin 153 [K14296]
SRRM1 (102765371): serine and arginine repetitive matrix 1 [K13171]
UPF3A (102765531): UPF3 regulator of nonsense transcripts homolog A (yeast) [K14328]
NUP133 (102765856): nucleoporin 133 [K14300]
102766179: ATP-dependent RNA helicase [K13025; EC 5.6.2.7]
SEC13 (102766228): SEC13 homolog, nuclear pore and COPII coat complex component [K14004]
KPNA7 (102766532): importin subunit alpha-8 [K15043]
KPNA6 (102766795): karyopherin subunit alpha 6 [K15042]
KPNA1 (102767256): karyopherin subunit alpha 1 [K23940]
MAGOHB (102767491): mago homolog B, exon junction complex core component [K12877]
UBE2I (102767493): ubiquitin conjugating enzyme E2 I [K10577]
MAGOH (102767606): mago homolog, exon junction complex core component [K12877]
102767706: small ubiquitin-related modifier 2 [K12160]
102767785: importin subunit alpha-1/8 [K15043]
IL4I1 (102767968): nuclear pore glycoprotein p62 [K14306]
NUP155 (102768438): nucleoporin 155 [K14312]
POM121L2 (102768744): POM121 transmembrane nucleoporin like 2 [K14316]
NUP188 (102768754): nucleoporin 188 [K14311]
XPOT (102769335): exportin for tRNA [K14288]
CSE1L (102769485): chromosome segregation 1 like [K18423]
XPO5 (102769762): exportin 5 [K14289]
KPNA2 (102769862): karyopherin subunit alpha 2 [K15043]
NUP35 (102769879): nucleoporin 35 [K14313]
TMEM33 (102769960): transmembrane protein 33 [K20724]
THOC7 (102770268): THO complex 7 [K13176]
THOC5 (102770381): THO complex 5 [K13174]
DDX19B (102770914): ATP-dependent RNA helicase DDX19B [K18655; EC 5.6.2.7]
NXF3 (102770920): nuclear RNA export factor 3 [K14284]
102770976: nuclear RNA export factor [K14284]
THOC6 (102771113): THO complex 6 [K13175]
DDX19A (102771200): ATP-dependent RNA helicase DDX19A [K18655; EC 5.6.2.7]
SENP2 (102771475): SUMO1/sentrin/SMT3 specific peptidase 2 [K03345; EC 3.4.22.68]
NUP54 (102771477): nucleoporin 54 [K14308]
102771494: nuclear RNA export factor [K14284]
NCBP1 (102771505): nuclear cap binding protein subunit 1 [K12882]
NUP107 (102772120): nucleoporin 107 [K14301]
NXT2 (102772135): nuclear transport factor 2 like export factor 2 [K14285]
RBM8A (102772490): RNA binding motif protein 8A [K12876]
EEF1A2 (102772510): eukaryotic translation elongation factor 1 alpha 2 [K03231]
NXNL2 (102772711): nucleoredoxin-like 2 [K03231]
SNUPN (102773397): snurportin 1 [K13151]
AHCTF1 (102773488): AT-hook containing transcription factor 1 [K25129]
GLE1 (102773555): GLE1, RNA export mediator [K18723]
IPO13 (102773994): importin 13 [K25202]
TNPO2 (102774007): transportin 2 [K18727]
RANBP2 (102774681): RAN binding protein 2 [K12172; EC 2.3.2.-]
NXF2B (102774780): nuclear RNA export factor 2 [K14284]
IPO8 (102774874): importin 8 [K18755]
102775153: THO complex subunit 4 [K12881]
IPO7 (102775245): importin 7 [K20223]
NMD3 (102775285): NMD3 ribosome export adaptor [K07562]
NUP50 (102775295): nucleoporin 50 [K14295]
AAAS (102775312): aladin WD repeat nucleoporin [K14320]
NUP205 (102775490): nucleoporin 205 [K14310]
NUP210 (102775549): nucleoporin 210 [K14314]

[Related pathways]
mRNA surveillance pathway
